Pathway: Pyruvate metabolism - Archaeon GW2011_AR20
KEGG pathway arg00620
Organism: Archaeon GW2011_AR20 (Prokaryotes > Archaea > unclassified Archaea)
The steps and any description are KEGG's general ones. This genome's genes are matched to them by orthology.
Only part of this genome's gene assignments is listed here.
Class: Metabolism > Carbohydrate metabolism

## Reactions
  Acetyl-CoA <=> Acetyl phosphate. Acetyl-CoA + Orthophosphate <=> CoA + Acetyl phosphate (R00230, EC 2.3.1.8). Catalysed by putative phosphotransacetylase: QT11_C0001G0499.
  Acetate <=> Acetyl-CoA. ATP + Acetate + CoA <=> ADP + Acetyl-CoA + Orthophosphate (R00229, EC 6.2.1.13). Catalysed by acetate---CoA ligase (ADP-forming) subunit alpha: QT11_C0001G0664; acetate---CoA ligase (ADP-forming) subunit beta: QT11_C0001G0663.
